Organism: Panicum virgatum
Source: SwitchgrassCyc enzyme list, placed on PMN pathways by enzyme name (computationally predicted pathway/genome database)

Steps:
1. H2O + α-D-glucopyranose 1-phosphate => phosphate + D-glucopyranose (EC 3.1.3.10; location: periplasm (sensu Gram-negative Bacteria), cytosol)
   no enzyme is linked to this step in the database
2. a ubiquinone [inner membrane (sensu Gram-negative Bacteria)] + D-glucopyranose [out] => a ubiquinol [inner membrane (sensu Gram-negative Bacteria)] + D-glucono-1,5-lactone [out] (EC 1.1.5.2; location: inner membrane (sensu Gram-negative Bacteria))
   enzyme: glucose dehydrogenase, encoded by Pavir.8KG171900, Pavir.2KG106900, Pavir.3NG264900, Pavir.9KG043500, Pavir.3KG573500, Pavir.2NG073146, Pavir.9NG152800, Pavir.2NG072700
3. D-glucono-1,5-lactone + H2O => H+ + D-gluconate (EC 3.1.1.17; spontaneous)
4. D-glucopyranose + ATP => D-glucopyranose 6-phosphate + ADP + H+ (EC 2.7.1.1, 2.7.1.2)
   enzyme: hexokinase, encoded by Pavir.5NG038000, Pavir.5NG473000, Pavir.5NG376100, Pavir.5NG624300, Pavir.3NG124300, Pavir.5NG490600, Pavir.3NG258140, Pavir.6KG155600, Pavir.3KG165100, Pavir.3KG266506, Pavir.3KG339200, Pavir.5KG466414, Pavir.5KG528400, Pavir.9NG117600, Pavir.5KG523100, Pavir.5KG466407, Pavir.5KG758200, Pavir.4NG230531, Pavir.4NG230542
   follows step 1
5. α-D-glucopyranose 1-phosphate <=> D-glucopyranose 6-phosphate (EC 5.4.2.2)
   enzyme: phosphoglucomutase, encoded by Pavir.4NG174900, Pavir.4KG114900, Pavir.4KG104100, Pavir.4KG127615, Pavir.2KG232200, Pavir.9KG033182, Pavir.3KG239100, Pavir.3KG239000, Pavir.2NG272900, Pavir.4NG174911, Pavir.9NG138600

Genes (38): Pavir.8KG171900, Pavir.2KG106900, Pavir.3NG264900, Pavir.9KG043500, Pavir.3KG573500, Pavir.2NG073146, Pavir.9NG152800, Pavir.2NG072700, Pavir.5NG038000, Pavir.5NG473000, Pavir.5NG376100, Pavir.5NG624300, Pavir.3NG124300, Pavir.5NG490600, Pavir.3NG258140, Pavir.6KG155600, Pavir.3KG165100, Pavir.3KG266506, Pavir.3KG339200, Pavir.5KG466414, Pavir.5KG528400, Pavir.9NG117600, Pavir.5KG523100, Pavir.5KG466407, Pavir.5KG758200, Pavir.4NG230531, Pavir.4NG230542, Pavir.4NG174900, Pavir.4KG114900, Pavir.4KG104100, Pavir.4KG127615, Pavir.2KG232200, Pavir.9KG033182, Pavir.3KG239100, Pavir.3KG239000, Pavir.2NG272900, Pavir.4NG174911, Pavir.9NG138600

The pathway described above is: glucose and glucose-1-phosphate degradation

Identifier: GLUCOSE1PMETAB-PWY
Pathway class: Sugar Degradation
Linked pathways: α-D-glucopyranose 1-phosphate -> glycogen degradation I -> D-galactose degradation I (Leloir pathway)
Evidence in the reference record: experimental

Summary (from the reference record of this pathway):
General Background

It is well known that Escherichia coli can use glucose as a sole source of carbon and energy. The D isomer of glucose is widely found in nature and the β-D-glucopyranose anomer is predominant in aqueous solution [Franks87]. Exogenous β-D-glucopyranose enters the cell through outer membrane porins and is then actively transported into the cell via the inner membrane phosphotransferase system (PTS) which transforms it into β-D-glucose 6-phosphate as it crosses the cell membrane. β-D-glucose 6-phosphate is also produced biosynthetically during gluconeogenesis. β-D-glucose 6-phosphate is one of the basic precursor metabolites for biosynthetic pathways. It is also a substrate for the central degradative pathways glycolysis and the pentose phosphate cycle.

Escherichia coli can also grow on exogenously supplied glucose-1-phosphate (minimal medium containing glucose 1-phosphate) as sole carbon source [PMID 1648777]. Endogenous α-D-glucopyranose 1-phosphate is an intermediate in the metabolism of glycogen and D-galactose. It is a building block for the sugar nucleotide UDP-α-D-glucose, which is used in some biosynthetic pathways. Reviewed by Mayer, C. and W. Boos in [ECOSAL] (see below).

About This Pathway

The dashed line connecting D-glucose with β-D-glucopyranose is meant to show that the pathway is possible, but incompletely defined. The anomeric form (α or β) of the D-glucose product of EC 3.1.3.10 is not specified by the EC and it was not found in the literature for the indicated phosphatases. However, if α-D-glucopyranose is produced, it may either spontaneously convert to β-D-glucopyranose, or Escherichia coli aldose-1-epimerase (mutarotase, EC 5.1.3.3) could convert it to β-D-glucopyranose [PMID 7966338] and in [PMID 4711601].

Substrates β-D-glucopyranose and α-D-glucopyranose 1-phosphate may be derived from exogenous sources, or endogenously produced, as indicated by the input pathway links. In general, the ability to utilize sugars and their modes of utilization are strain-dependent in Escherichia coli.

Exogenous β-D-glucopyranose uptake via the PTS curbs the utilization of other exogenous sugars, which is known as the glucose effect. This effect is lost if β-D-glucopyranose becomes limiting. Under these conditions β-D-glucopyranose can also enter the cell without phosphorylation, via outer membrane porins and the Mgl ABC transporter (not shown).

Endogenous β-D-glucopyranose can be produced by pathways for the degradation of glucose-containing disaccharides such as maltose (see pathway glycogen degradation I) α,α-trehalose, α-lactose and melibiose, as shown in the pathway links. In contrast to exogenous β-D-glucopyranose which is phosphorylated by the PTS, endogenous β-D-glucopyranose is phosphorylated by glucokinase before entering central metabolism, as shown in the pathway links (in [PMID 9023215]). More recently, a role for glucokinase and glucose in a complex regulatory mechanism for maltose utilization involving Glk, MalT, Mlc and PtsG has been proposed [PMID 19028900].

It is possible that high levels of β-D-glucopyranose could accumulate inside the cell under certain conditions. It has been shown that the maltose acetyltransferase product of gene maa efficiently acetylates both maltose and β-D-glucopyranose (not shown). Evidence suggests that acetylation could be a detoxification mechanism in which acetylated β-D-glucopyranose diffuses from the cell [PMID 7012137, 1856235].

There is evidence that β-D-glucopyranose can be oxidized to D-glucono-1,5-lactone (glucono-δ-lactone) by inner membrane glucose dehydrogenase. However, the fate of the D-glucono-1,5-lactone remains unclear. It has been reported that membrane vesicles from glucose-grown Escherichia coli oxidized glucose to gluconate in the presence of pyrroloquinoline quinone, a cofactor for glucose dehydrogenase [PMID 3926746]. A gluconolactonase (EC 3.1.1.17) has been partially characterized in Escherichia coli, but its D-gluconate product was not specifically identified [PMID 4625870] and no gene encoding this enzyme has been identified. D-gluconate can be degraded by a glucose utilization pathway that was described early [PMID 14882337], as shown in the pathway link. In addition, more recent work suggested possible excretion of D-gluconate although this compound was not specifically identified [PMID 20215780].

α-D-glucopyranose 1-phosphate is reversibly converted by phosphoglucomutase to α-D-glucose 6-phosphate. α-D-glucopyranose 1-phosphate is used in glycogen biosynthesis (see glycogen biosynthesis I (from ADP-D-Glucose)) and is produced during glycogen degradation (see glycogen degradation I). α-D-glucose 6-phosphate may spontaneously convert to β-D-glucose 6-phosphate in the physiological pH range [PMID 14275652]. In addition, a glucose-6-phosphate 1-epimerase had been identified in Escherichia coli ATCC 9637 that could catalyze this production of β-D-glucose 6-phosphate.

Several phosphatases may catalyze the production of D-glucose (anomeric form unspecified) from α-D-glucopyranose 1-phosphate. The product of gene agp is a periplasmic enzyme that scavenges glucose and allows Escherichia coli to grow with glucose-1-phosphate as sole carbon source [PMID 1648777] and in [PMID 12782623].

Reviewed in Mayer, C. and W. Boos (2005) "Hexose/Pentose and Hexitol/Pentitol Metabolism." EcoSal module 3.4.1 [ECOSAL].
